Organism: Dictyostelium discoideum

Inferred computationally, by protein orthology, from the curated human pathway; names of forms and residue numbers follow that pathway's proteins.

Steps, following the curated links (steps without a link are placed after those that make their inputs):

Step 1. p-PKR dimer localizes to the nucleus
Inputs: p-EIF2AK2 dimer [cytosol]
Outputs: p-EIF2AK2 dimer [nucleoplasm]
Where:
  p-EIF2AK2 dimer = complex of 2 Homologues of p-EIF2AK2
  Homologues of p-EIF2AK2 = any of p-EIF2AK2 (DDB_G0283301), p-EIF2AK2 (DDB_G0269628)
  p-EIF2AK2 (DDB_G0283301): with O-phospho-L-threonine at 88, O-phospho-L-threonine at 89, O-phospho-L-threonine at 90, O4'-phospho-L-tyrosine at 101, O4'-phospho-L-tyrosine at 162, O-phospho-L-serine at 242, O-phospho-L-threonine at 255, O-phospho-L-threonine at 258, O4'-phospho-L-tyrosine at 293, O-phospho-L-threonine at 446, O-phospho-L-threonine at 451
  p-EIF2AK2 (DDB_G0269628): with O-phospho-L-threonine at 88, O-phospho-L-threonine at 89, O-phospho-L-threonine at 90, O4'-phospho-L-tyrosine at 101, O4'-phospho-L-tyrosine at 162, O-phospho-L-serine at 242, O-phospho-L-threonine at 255, O-phospho-L-threonine at 258, O4'-phospho-L-tyrosine at 293, O-phospho-L-threonine at 446, O-phospho-L-threonine at 451
Evidence (PubMed): 11134010, 32801355, 9521856, 21072047, 7903669, 24347309, 7737357, 11156368
Next: step 2

Step 2. p-PKR dimer phosphorylates SPHK1
Inputs: Homologues of SPHK1 + ATP
Outputs: Homologues of p-S225-SPHK1 + ADP
Location: nucleoplasm
Catalyst: p-EIF2AK2 dimer, protein kinase activity
Where:
  Homologues of SPHK1 = any of SPHK1 (sgkB), sgkC(1-384), SPHK1 (sgkA)
  Homologues of p-S225-SPHK1 = any of p-S225-SPHK1 (sgkB), phospho-sgkC, p-S225-SPHK1 (sgkA)
  p-S225-SPHK1 (sgkB): with O-phospho-L-serine at 225
  phospho-sgkC: with O-phospho-L-serine at 225
  p-S225-SPHK1 (sgkA): with O-phospho-L-serine at 225
Evidence (PubMed): 32801355
Next: step 3

Step 3. p-S225-SPHK1 localizes to cytosol
Inputs: Homologues of p-S225-SPHK1 [nucleoplasm]
Outputs: Homologues of p-S225-SPHK1 [cytosol]
Evidence (PubMed): 32801355

Step 4. SPHK1 binds PKR
Inputs: Homologues of p-S225-SPHK1 + Homologues of EIF2AK2
Outputs: EIF2AK2:p-SPHK1
Location: cytosol
Where:
  Homologues of EIF2AK2 = any of EIF2AK2 (DDB_G0283301), EIF2AK2 (DDB_G0269628)
  EIF2AK2:p-SPHK1 = complex of Homologues of p-S225-SPHK1, Homologues of EIF2AK2
Evidence (PubMed): 32801355
Follows, from another pathway: PKC phosphorylates sphingosine kinase 1

Step 5. p-PKR dimer phosphorylates MKK6
Inputs: MAP2K6 (nek4) + 2 ATP
Outputs: p-S207,T211-MAP2K6 (nek4) + 2 ADP
Location: cytosol
Catalyst: p-EIF2AK2 dimer, protein kinase activity
Where:
  p-S207,T211-MAP2K6 (nek4): with O-phospho-L-serine at 207, O-phospho-L-threonine at 211
Evidence (PubMed): 15229216, 33808629

Step 6. p-PKR dimer phosphorylates PPP2R5A
Inputs: PPP2R5A-specific PP2A + ATP
Outputs: Activated PPP2R5A-specific PP2A + ADP
Location: cytosol
Catalyst: p-EIF2AK2 dimer, protein kinase activity
Where:
  PPP2R5A-specific PP2A = complex of psrA(1-486), PP2A-catalytic subunit C, PP2A-subunit A
  PP2A-catalytic subunit C = any of PPP2CA (pho2a)
  PP2A-subunit A = any of pppA
  Activated PPP2R5A-specific PP2A = complex of phospho-psrA, PP2A-catalytic subunit C, PP2A-subunit A
  phospho-psrA: with O-phospho-L-serine at 28
Evidence (PubMed): 20685959, 18957415, 10866685, 29175459

Step 7. p-PKR dimer phosphorylates MAPT
Inputs: MAPT-8:Microtubule + 8 ATP
Outputs: p-S199,S202,S262,S396,S404,S409,T181,T231-MAPT-8 (DDB_G0289701) + Microtubule + 8 ADP
Location: cytosol
Catalyst: p-EIF2AK2 dimer, protein kinase activity
Where:
  MAPT-8:Microtubule = complex of Microtubule, MAPT-8 (DDB_G0289701)
  Microtubule = complex of 13 Microtubule protofilament
  p-S199,S202,S262,S396,S404,S409,T181,T231-MAPT-8 (DDB_G0289701): with O-phospho-L-threonine at 181, O-phospho-L-serine at 199, O-phospho-L-serine at 202, O-phospho-L-threonine at 231, O-phospho-L-serine at 262, O-phospho-L-serine at 396, O-phospho-L-serine at 404, O-phospho-L-serine at 409
Evidence (PubMed): 32716602

Step 8. DNAJC3 binds PKR
Inputs: DNAJC3 + Homologues of EIF2AK2
Outputs: DNAJC3:EIF2AK2
Location: cytosol
Where:
  DNAJC3:EIF2AK2 = complex of DNAJC3, Homologues of EIF2AK2
Evidence (PubMed): 11939789, 9920933, 8910500, 8576172

Step 9. Heparin binds PKR
Inputs: heparin + 2 Homologues of EIF2AK2
Outputs: EIF2AK2 dimer:heparin
Location: cytosol
Where:
  heparin = heparin [Guide to Pharmacology:4214]
  EIF2AK2 dimer:heparin = complex of heparin, EIF2AK2 dimer
  EIF2AK2 dimer = complex of 2 Homologues of EIF2AK2
Evidence (PubMed): 15752359, 8661426, 21978664, 12231563

Step 10. STAT1,STAT3 binds PKR
Inputs: Homologues of EIF2AK2 + STAT1, STAT3
Outputs: STAT1,STAT3:EIF2AK2
Location: cytosol
Where:
  STAT1, STAT3 = any of Homologues of STAT3, Homologues of STAT1
  Homologues of STAT3 = any of dstA(2-770), STAT3 (DDB_G0293846), dstC(2-770), STAT3 (DDB_G0290073), STAT3 (DDB_G0279767), dstB(2-770), dstD(2-770)
  Homologues of STAT1 = any of dstA(2-750), STAT1 (DDB_G0293846), dstC(2-750), STAT1 (DDB_G0290073), STAT1 (DDB_G0279767), dstB(2-750), dstD(2-750)
  STAT1,STAT3:EIF2AK2 = complex of Homologues of EIF2AK2, STAT1, STAT3
Evidence (PubMed): 11350938, 23084476, 11278865

Step 11. DUS2 binds PKR
Inputs: dus2l + Homologues of EIF2AK2
Outputs: DUS2:EIF2AK2
Location: cytosol
Where:
  DUS2:EIF2AK2 = complex of dus2l, Homologues of EIF2AK2
Evidence (PubMed): 18096616

Step 12. PKR inhibitors bind PKR
Inputs: PKR inhibitors + Homologues of EIF2AK2
Outputs: EIF2AK2:PKR inhibitors
Location: cytosol
Where:
  PKR inhibitors = any of Sutent, luteolin
  Sutent = sunitinib [Guide to Pharmacology:5713]
  luteolin = luteolin [Guide to Pharmacology:5215]
  EIF2AK2:PKR inhibitors = complex of PKR inhibitors, Homologues of EIF2AK2
Evidence (PubMed): 37127961, 21636578, 29170442, 23732991

Step 13. PKR binds activating host RNA
Inputs: 2 Homologues of EIF2AK2 + Host RNA activators of PKR
Outputs: EIF2AK2 dimer:Host RNA activators
Location: cytosol
Where:
  Host RNA activators of PKR = any of circRNA, ss-dsRNA, ssRNA, unprocessed misfolded tRNA, dsRNA duplex, snoRNA
  EIF2AK2 dimer:Host RNA activators = complex of EIF2AK2 dimer, Host RNA activators of PKR
Evidence (PubMed): 21994559, 27269119, 11337501, 1373135, 9819388, 35947956, 8810342, 31031002, 25848059, 30174290, 27208315, 1695551, 30770398, 24659800

Step 14. ISGylation of PKR
Inputs: 2 Homologues of EIF2AK2 + 4 ISG15:UBCH8:ISG15 E3 ligase + 4 ATP
Outputs: 4 PPi + 4 ISG15 E3 ligases + ISG15-EIF2AK2 dimer + 4 Homologues of UBE2L6 + 4 AMP
Location: cytosol
Catalyst: ISG15:UBCH8:ISG15 E3 ligase, ISG15 ligase activity (active unit: ISG15 E3 ligases)
Where:
  ISG15:UBCH8:ISG15 E3 ligase = complex of ISG15 E3 ligases, ISG15:UBCH8
  ISG15 E3 ligases = any of Homologues of HERC5, ARIH1 (rbrA)
  Homologues of HERC5 = any of HERC5 (DDB_G0293756), HERC5 (DDB_G0292586), tirA(1-1024), HERC5 (DDB_G0285261), gacGG(1-1024)
  ISG15:UBCH8 = complex of Homologues of ISG15, Homologues of UBE2L6
  Homologues of ISG15 = any of nedd8l2(2-157), ISG15 (DDB_G0282441), nedd8l1(2-157)
  Homologues of UBE2L6 = any of UBE2L6 (DDB_G0290547), ubcB(1-153)
  ISG15-EIF2AK2 dimer = complex of 2 Homologues of ISG15-EIF2AK2
  Homologues of ISG15-EIF2AK2 = any of ISG15-EIF2AK2 (DDB_G0283301), ISG15-EIF2AK2 (DDB_G0269628)
  ISG15-EIF2AK2 (DDB_G0283301): with crosslinked L-lysine residue at 69, crosslinked L-lysine residue at 159
  ISG15-EIF2AK2 (DDB_G0269628): with crosslinked L-lysine residue at 69, crosslinked L-lysine residue at 159
Evidence (PubMed): 23229543
Follows, from another pathway: Interaction of E3 ligase with ISG15:E2 complex

Participating genes (30): DDB_G0269628, DDB_G0279767, DDB_G0282441, DDB_G0283301, DDB_G0285261, DDB_G0289701, DDB_G0290073, DDB_G0290547, DDB_G0292586, DDB_G0293756, DDB_G0293846, dnajc3, dstA, dstB, dstC, dstD, dus2l, gacGG, nedd8l1, nedd8l2, nek4, pho2a, pppA, psrA, rbrA, sgkA, sgkB, sgkC, tirA, ubcB

Name of the pathway: PKR-mediated signaling
Reactome R-DDI-9833482; GO: PKR/eIFalpha signaling (GO:0039585)

Part of: Antiviral mechanism by IFN-stimulated genes

Evidence (PubMed): 21145228, 11232238, 34901029, 24382890, 31755249, 17969452, 32327570, 24522206, 17451862, 11134010, 4345494, 15752359, 196217, 8661426, 34759908, 24905201, 34854899, 9687506, 21166592, 30770398